Protein homeostasis > ubiquitin-proteasome system > ubiquitin-fold protein deconjugation > RUB deconjugation > COP9 signalosome complex > component CSN5
Lactuca sativa, MapMan bin assignment (PLAZA 5.0)

Identifier: 19.2.3.3.1.5
Parent bin: Protein homeostasis > ubiquitin-proteasome system > ubiquitin-fold protein deconjugation > RUB deconjugation > COP9 signalosome complex

Genes assigned to this bin (1):
- Lsat_1_v5_gn_3_9100
